Galactose metabolism in Cryobacterium glaciale

Class: Carbohydrate metabolism. Proteins placed by automatic annotation (unreviewed entries).

Member: UDP-glucose 4-epimerase (EC 5.1.3.2). Genes: galE (E3O06_07230, A0A4V6QGA0)
  UDP-alpha-D-glucose = UDP-alpha-D-galactose [RHEA:22168]
